A KEGG organism pathway
Organism: Tetraodon nigroviridis (spotted green pufferfish) (Eukaryotes > Animals > Fishes > other Teleostei)
The steps and any description are KEGG's general ones. This genome's genes are matched to them by orthology.
Only part of this genome's gene assignments is listed here.

Reactions:
  Riboflavin => FMN. ATP + Riboflavin <=> ADP + FMN (R00549, EC 2.7.1.26). Catalysed by riboflavin kinase: GSTEN00029415G001.
  FMN => FAD. ATP + FMN <=> Diphosphate + FAD (R00161, EC 2.7.7.2). Catalysed by FAD synthetase: GSTEN00033959G001.
  FMN => Riboflavin. FMN + H2O <=> Riboflavin + Orthophosphate (R00548, EC 3.1.3.2). Catalysed by tartrate-resistant acid phosphatase type 5: GSTEN00022653G001; low molecular weight phosphotyrosine protein phosphatase: GSTEN00023030G001; lysosomal acid phosphatase: GSTEN00019600G001.
  Riboflavin => Reduced riboflavin. Reduced riboflavin + NADP+ <=> Riboflavin + NADPH + H+ (R05707, EC 1.5.1.30). Catalysed by biliverdin reductase / flavin reductase: GSTEN00035152G001.
  FAD => FMN. FAD + H2O <=> AMP + FMN (R00160, EC 3.6.1.9). Catalysed by ectonucleotide pyrophosphatase/phosphodiesterase family member 1/3: GSTEN00009672G001, GSTEN00030408G001.
  FAD => FADH2. FAD + NADPH + H+ <=> FADH2 + NADP+ (R09520, EC 1.5.1.30). Catalysed by biliverdin reductase / flavin reductase: GSTEN00035152G001.

Name of this pathway: Riboflavin metabolism - Tetraodon nigroviridis (spotted green pufferfish)
KEGG pathway tng00740
Class: Metabolism > Metabolism of cofactors and vitamins
